Fatty Acid Degradation in Desulfovirgula thermocuniculi DSM 16036
Subsystem of EMBL GEMs Desulfovirgula thermocuniculi DSM 16036, a genome-scale metabolic model of Desulfovirgula thermocuniculi DSM 16036. It holds 3 reactions and 7 genes.
The model file names no subsystems; reactions are grouped by the subsystem or pathway that their identifiers have in BiGG, VMH, KEGG or MetaCyc, so a group may be only a fragment of its pathway.

reaction | equation | compartment | EC | gene rule | PMID
ACOAD1: Acyl-CoA dehydrogenase (butanoyl-CoA) | Crotonoyl-CoA + H+ + Nicotinamide adenine dinucleotide - reduced -> Butanoyl-CoA + Nicotinamide adenine dinucleotide | cytosol | 1.3.99.2 | WP_027718459.1 or WP_027719461.1 or WP_027719474.1 or WP_027719476.1 | -
ACOAD2: Acyl-CoA dehydrogenase (hexanoyl-CoA) | H+ + Trans-Hex-2-enoyl-CoA + Nicotinamide adenine dinucleotide - reduced -> Hexanoyl-CoA (n-C6:0CoA) + Nicotinamide adenine dinucleotide | cytosol | 1.3.1.44 | WP_027719461.1 or WP_027719476.1 | -
FACOAL140: Fatty acid  CoA ligase  tetradecanoate | ATP + Coenzyme A + Tetradecanoate (n-C14:0) -> AMP + Diphosphate + Tetradecanoyl-CoA (n-C14:0CoA) | cytosol | - | WP_027717317.1 or WP_027718050.1 or WP_051276139.1 | -